Organism: Novosphingobium sediminicola. Proteins placed by automatic annotation (unreviewed entries).

Sub-pathway: sulfite from sulfate
Step 1 of 3: sulfate adenylyltransferase (EC 2.7.7.4). Genes: cysD (GGR38_001307, A0A7W6CII6)
  sulfate + ATP + H(+) = adenosine 5'-phosphosulfate + diphosphate [RHEA:18133]
Step 1 of 3: sulfate adenylyltransferase (EC 2.7.7.4); adenylyl-sulfate kinase (EC 2.7.1.25). Genes: cysC (GGR38_001308, A0A7W6CJZ4)
  sulfate + ATP + H(+) = adenosine 5'-phosphosulfate + diphosphate [RHEA:18133]
  adenosine 5'-phosphosulfate + ATP = 3'-phosphoadenylyl sulfate + ADP + H(+) [RHEA:24152]

Pathway: hydrogen sulfide biosynthesis (sulfur metabolism) in Novosphingobium sediminicola.
